Protein modification > protein folding > peptidyl-prolyl isomerase (Parvulin)
Brachypodium distachyon, MapMan bin assignment (PLAZA 5.0)

Identifier: 18.13.4
Parent bin: Protein modification > protein folding

Genes assigned to this bin (4):
- LOC100822715 (rhodanese-like/PpiC domain-containing protein 12, chloroplastic)
- LOC100824448 (peptidyl-prolyl cis-trans isomerase Pin1)
- LOC100833005 (peptidyl-prolyl cis-trans isomerase NIMA-interacting 4)
- LOC100838145 (peptidyl-prolyl cis-trans isomerase Pin1)
